Organism: Sodalis ligni. Proteins placed by automatic annotation (unreviewed entries).

Sub-pathway: L-lactaldehyde and glycerone phosphate from L-fucose
Step 1 of 3: L-fucose isomerase (EC 5.3.1.25). Genes: fucI (EZJ58_4306, A0A4R1NP03)
  L-fucose = L-fuculose [RHEA:17233]
Step 2 of 3: L-fuculokinase (EC 2.7.1.51). Genes: fucK (EZJ58_4305, A0A4R1NGI2)
  L-fuculose + ATP = L-fuculose 1-phosphate + ADP + H(+) [RHEA:12376]
Step 3 of 3: L-fuculose-phosphate aldolase (EC 4.1.2.17). Genes: fucA (EZJ58_4310, A0A4R1NEM7)
  L-fuculose 1-phosphate = (S)-lactaldehyde + dihydroxyacetone phosphate [RHEA:12933]

Pathway: L-fucose degradation (carbohydrate degradation) in Sodalis ligni.
